Exchange and demand reactions in Paenibacillus alginolyticus DSM 5050 NBRC 15375
Subsystem of EMBL GEMs Paenibacillus alginolyticus DSM 5050 NBRC 15375, a genome-scale metabolic model of Paenibacillus alginolyticus DSM 5050 NBRC 15375. It holds 181 reactions.

Boundary reactions, extracellular space, both ways: D-Glucose; H2O; 2',3'-Cyclic AMP; 2',3'-Cyclic CMP; 2',3'-Cyclic GMP; 2',3'-Cyclic UMP; 2-Dehydro-D-gluconate; H+; 2 Hydroxymethyl phenol; 2-Phosphoglycolate; L-Leucine; 3'-AMP; 3'-cmp; 3'-GMP; 3 Hydroxyphenylacetic acid; 3-Methylbutanoic acid; 3'-UMP; 4-Hydroxybenzaldehyde; 4-Hydroxybenzoate; Chloride; L-Arabinose; Alpha-L-Arabinan (3 subunits); L Arabinitol; Acetoacetate; Acetaldehyde; N-Acetyl-D-glucosamine; Acetate; Choline; Phosphate; Ammonium; Adenine; L-Malate; D-Alanyl-D-alanine; L-Asparagine; D-Alanine; L-Glutamine; Cys-Gly; Maltose; N-Acetyl-D-glucosamine(anhydrous)N-Acetylmuramic acid; D Arabinose; Fe3+; Arbutin; L-Lysine; L-Phenylalanine; Potassium; L-Proline; Cellobiose; Methanol; R R 2 3 Butanediol; Butyrate (n-C4:0); Benzyl alcohol; Benzoate; Calcium; 1,5-Diaminopentane; Catechol; Choline sulfate; N,N'-diacetylchitobiose; Citrate; Magnesium; Mn2+; Co2+; Zinc; Succinate; Formate; Oxalate; CO2; Cu2+; Cu+; O2; L-Glutamate; Decanoate (n-C10:0); 2-Dehydro-3-deoxy-D-gluconate; Dimethyl sulfide; Dimethyl sulfoxide; Deoxyribose; Ethanol; H2; Fe2+; D-Fructose; L-Fucose; Fumarate; D-Galactose; D-Galactonate; D-Galactarate; Galactitol; D-Glucosamine; Reduced glutathione; D Gluconate; D-Glucarate; D-Glucuronate; Beta-1,3/1,4-glucan (Barley, n=6, Glc beta1->3,4 Glc); Beta-1,3/1,4-glucan (Barley, n=4, Glc beta1->3,4 Glc); Glycerol 3-phosphate; D-Glyceraldehyde; Glycine betaine; Glycerol; Guanosine; Oxidized glutathione; Hydrogen peroxide; Guanine; Hydrogen sulfide; Hexanesulfonate; L-Histidine; 4-Hydroxyphenylacetate; Hydroquinone; Hypoxanthine; Taurine; L-Isoleucine; Myo-Inositol; Alpha L Arabinan; Lactose; L-Cysteate; Laminaribiose; D-Malate; Maltoheptaose; D-Mannose; Mannotetraose; Two linked disacharide pentapeptide murein units (uncrosslinked, middle of chain); Two disacharide linked murein units, pentapeptide crosslinked tetrapeptide (A2pm->D-ala) (middle of chain); Two disacharide linked murein units, pentapeptide corsslinked tripeptide (A2pm->A2pm) (middle of chain); Three linked disacharide pentapeptide murein units (uncrosslinked, middle of chain); Three disacharide linked murein units (pentapeptide crosslinked tetrapeptide (A2pm->D-ala) tetrapeptide corsslinked tetrapeptide (A2pm->D-ala)) (middle of chain); Two disacharide linked murein units, tetrapeptide corsslinked tetrapeptide (A2pm->D-ala) (middle of chain); Three disacharide linked murein units (tetrapeptide crosslinked tetrapeptide (A2pm->D-ala) & tetrapeptide corsslinked tetrapeptide (A2pm->D-ala)) (middle of chain); Two linked disacharide pentapeptide and tetrapeptide murein units (uncrosslinked, middle of chain); Two linked disacharide tetrapeptide murein units (uncrosslinked, middle of chain); Two linked disacharide tetrapeptide and tripeptide murein units (uncrosslinked, middle of chain); Two linked disacharide pentapeptide and tripeptide murein units (uncrosslinked, middle of chain); Melibiose; L-Methionine; S-Methyl-L-methionine; D-Mannitol; Molybdate; Undecaprenyl-diphospho-N-acetylmuramoyl-(N-acetylglucosamine)-L-ala-D-glu-meso-2,6-diaminopimeloyl-D-ala-D-ala; Undecaprenyl diphosphate; Methanesulfonate; Nitrite; Nitrate; Nitric oxide; Undecaprenyl diphosphate galactose-rhamnose-mannose-abequose-acetyl; Octanoate (n-C8:0); Phenylacetic acid; (R)-Pantothenate; Propionate (n-C3:0); L-Prolinylglycine; Putrescine; Pyruvate; Sulfate; L-Tryptophan; L-Tyrosine.

Boundary reactions, extracellular space, both ways: L-Valine; Raffinose; Ribitol; Spermidine; Urea; D-Ribose; L-Rhamnose; Salicin; D-Sorbitol; Shikimate; Sulfite; Sulfur; L-tartrate; Toluene; Trehalose; Thiosulfate; Uracil; Xylan (12 backbone units, 3 glcur side chain); Xylan (4 backbone units, 1 glcur side chain); Xylan (8 backbone units, 2 glcur side chain); Xylotriose; D-Xylose; Xylobiose; L-Xylulose.

Boundary reactions, cytosol, leaves the system: P-Cresol; 4-Hydroxy-benzyl alcohol; 5'-deoxyribose; Bis-molybdopterin guanine dinucleotide; Heme O; Lipoate (protein bound); Siroheme.